Glyoxylate cycle in Coptis chinensis

Class: Carbohydrate metabolism. Proteins placed by automatic annotation (unreviewed entries).

Sub-pathway: (S)-malate from isocitrate
Step 1 of 2: isocitrate lyase (EC 4.1.3.1). Genes: IFM89_007329 (A0A835GZP3)
  D-threo-isocitrate = glyoxylate + succinate [RHEA:13245]
Step 2 of 2: malate synthase (EC 2.3.3.9). Genes: IFM89_006388 (A0A835HS30)
  glyoxylate + acetyl-CoA + H2O = (S)-malate + CoA + H(+) [RHEA:18181]

Not placed at a step:
Other members. Genes: IFM89_021942 (A0A835HGG5), IFM89_025204 (A0A835MAR4)
